Protein biosynthesis > ribosome biogenesis > rRNA biosynthesis > post-transcriptional rRNA modification > pseudouridylation > H/ACA small nucleolar ribonucleoprotein (snoRNP) rRNA pseudouridylation complex
Oropetium thomaeum, MapMan bin assignment (PLAZA 5.0)

Identifier: 17.1.1.2.2.1
Parent bin: Protein biosynthesis > ribosome biogenesis > rRNA biosynthesis > post-transcriptional rRNA modification > pseudouridylation
Child terms with annotated genes: Protein biosynthesis > ribosome biogenesis > rRNA biosynthesis > post-transcriptional rRNA modification > pseudouridylation > H/ACA small nucleolar ribonucleoprotein (snoRNP) rRNA pseudouridylation complex > pseudouridine synthase component Nap57/CBF5 (2); Protein biosynthesis > ribosome biogenesis > rRNA biosynthesis > post-transcriptional rRNA modification > pseudouridylation > H/ACA small nucleolar ribonucleoprotein (snoRNP) rRNA pseudouridylation complex > core component Nop10 (3); Protein biosynthesis > ribosome biogenesis > rRNA biosynthesis > post-transcriptional rRNA modification > pseudouridylation > H/ACA small nucleolar ribonucleoprotein (snoRNP) rRNA pseudouridylation complex > non-core component Nhp2/Naf1 (1)

Protein biosynthesis > ribosome biogenesis > rRNA biosynthesis > post-transcriptional rRNA modification > pseudouridylation > H/ACA small nucleolar ribonucleoprotein (snoRNP) rRNA pseudouridylation complex > pseudouridine synthase component Nap57/CBF5 (2):
Ot_Chr1_g20210, Ot_Chr7_g10426

Protein biosynthesis > ribosome biogenesis > rRNA biosynthesis > post-transcriptional rRNA modification > pseudouridylation > H/ACA small nucleolar ribonucleoprotein (snoRNP) rRNA pseudouridylation complex > core component Nop10 (3):
Ot_Chr1_gn30770, Ot_Chr1_gn31603, Ot_Chr1_gn31604

Protein biosynthesis > ribosome biogenesis > rRNA biosynthesis > post-transcriptional rRNA modification > pseudouridylation > H/ACA small nucleolar ribonucleoprotein (snoRNP) rRNA pseudouridylation complex > non-core component Nhp2/Naf1 (1):
Ot_Chr5_g03466
